Organism: Lactuca sativa
Source: MapMan bin assignment (PLAZA 5.0)

Phosphatidate (33):
Lsat_1_v5_gn_1_18540, Lsat_1_v5_gn_1_99961, Lsat_1_v5_gn_2_108120, Lsat_1_v5_gn_2_118860, Lsat_1_v5_gn_2_85220, Lsat_1_v5_gn_2_97581, Lsat_1_v5_gn_3_137320, Lsat_1_v5_gn_4_110681, Lsat_1_v5_gn_4_121661, Lsat_1_v5_gn_4_165100, Lsat_1_v5_gn_4_179440, Lsat_1_v5_gn_4_180521, Lsat_1_v5_gn_4_68721, Lsat_1_v5_gn_5_118280, Lsat_1_v5_gn_5_162720, Lsat_1_v5_gn_5_21860, Lsat_1_v5_gn_5_6620, Lsat_1_v5_gn_5_87621, Lsat_1_v5_gn_6_80100, Lsat_1_v5_gn_7_116021, Lsat_1_v5_gn_7_4800, Lsat_1_v5_gn_7_51280, Lsat_1_v5_gn_8_113701, Lsat_1_v5_gn_8_120260, Lsat_1_v5_gn_8_15040,
Lsat_1_v5_gn_8_160821, Lsat_1_v5_gn_8_4381, Lsat_1_v5_gn_8_65080, Lsat_1_v5_gn_9_27520, Lsat_1_v5_gn_9_31081, Lsat_1_v5_gn_9_35880, Lsat_1_v5_gn_9_4641, Lsat_1_v5_gn_9_60160

Diacylglycerol (12):
Lsat_1_v5_gn_0_21401, Lsat_1_v5_gn_1_54060, Lsat_1_v5_gn_2_77541, Lsat_1_v5_gn_2_80941, Lsat_1_v5_gn_3_62240, Lsat_1_v5_gn_3_75940, Lsat_1_v5_gn_4_14740, Lsat_1_v5_gn_4_155521, Lsat_1_v5_gn_5_2161, Lsat_1_v5_gn_6_2640, Lsat_1_v5_gn_6_30080, Lsat_1_v5_gn_8_42381

Triacylglycerol (17):
Lsat_1_v5_gn_1_37120, Lsat_1_v5_gn_1_91100, Lsat_1_v5_gn_2_72940, Lsat_1_v5_gn_2_96780, Lsat_1_v5_gn_4_164881, Lsat_1_v5_gn_5_135721, Lsat_1_v5_gn_5_141980, Lsat_1_v5_gn_5_143061, Lsat_1_v5_gn_6_118320, Lsat_1_v5_gn_7_25621, Lsat_1_v5_gn_7_25641, Lsat_1_v5_gn_7_34861, Lsat_1_v5_gn_8_113821, Lsat_1_v5_gn_8_113880, Lsat_1_v5_gn_9_39480, Lsat_1_v5_gn_9_45260, Lsat_1_v5_gn_9_61180

Phosphatidylethanolamine (24):
Lsat_1_v5_gn_0_7801 Lsat_1_v5_gn_1_18240 Lsat_1_v5_gn_1_25881 Lsat_1_v5_gn_2_100781 Lsat_1_v5_gn_2_104520 Lsat_1_v5_gn_2_36161 Lsat_1_v5_gn_4_121720 Lsat_1_v5_gn_4_37220 Lsat_1_v5_gn_4_56401 Lsat_1_v5_gn_5_106560 Lsat_1_v5_gn_5_106640 Lsat_1_v5_gn_5_119240 Lsat_1_v5_gn_5_40701 Lsat_1_v5_gn_5_78660 Lsat_1_v5_gn_5_78880 Lsat_1_v5_gn_6_18021 Lsat_1_v5_gn_7_45660 Lsat_1_v5_gn_7_59241 Lsat_1_v5_gn_7_6740 Lsat_1_v5_gn_7_80501 Lsat_1_v5_gn_8_119321 Lsat_1_v5_gn_8_59061 Lsat_1_v5_gn_9_117920 Lsat_1_v5_gn_9_40221

Phosphatidylcholine (17):
Lsat_1_v5_gn_0_7801, Lsat_1_v5_gn_1_109880, Lsat_1_v5_gn_1_34380, Lsat_1_v5_gn_2_104520, Lsat_1_v5_gn_2_11881, Lsat_1_v5_gn_2_60861, Lsat_1_v5_gn_3_5440, Lsat_1_v5_gn_4_90081, Lsat_1_v5_gn_4_95601, Lsat_1_v5_gn_4_95661, Lsat_1_v5_gn_4_95701, Lsat_1_v5_gn_5_8261, Lsat_1_v5_gn_6_101381, Lsat_1_v5_gn_6_15800, Lsat_1_v5_gn_6_7220, Lsat_1_v5_gn_6_87800, Lsat_1_v5_gn_7_37721

Phosphatidylserine (3):
Lsat_1_v5_gn_0_25341, Lsat_1_v5_gn_3_56601, Lsat_1_v5_gn_8_41841

Phosphatidylglycerol (11):
Lsat_1_v5_gn_2_115321, Lsat_1_v5_gn_7_39441, Lsat_1_v5_gn_7_13481, Lsat_1_v5_gn_8_88200, Lsat_1_v5_gn_4_62720, Lsat_1_v5_gn_5_2481, Lsat_1_v5_gn_8_21320, Lsat_1_v5_gn_3_131400, Lsat_1_v5_gn_7_9240, Lsat_1_v5_gn_8_32020, Lsat_1_v5_gn_3_381

Cardiolipin (3):
Lsat_1_v5_gn_5_26101, Lsat_1_v5_gn_1_124280, Lsat_1_v5_gn_4_116000

MapMan bin: Lipid metabolism > glycerolipid biosynthesis
Identifier: 5.2
Parent bin: Lipid metabolism
Child terms with annotated genes: Lipid metabolism > glycerolipid biosynthesis > phosphatidate (33); Lipid metabolism > glycerolipid biosynthesis > diacylglycerol (12); Lipid metabolism > glycerolipid biosynthesis > triacylglycerol (17); Lipid metabolism > glycerolipid biosynthesis > phosphatidylethanolamine (24); Lipid metabolism > glycerolipid biosynthesis > phosphatidylcholine (17); Lipid metabolism > glycerolipid biosynthesis > phosphatidylserine (3); Lipid metabolism > glycerolipid biosynthesis > phosphatidylglycerol (11); Lipid metabolism > glycerolipid biosynthesis > cardiolipin (3)
